Organism: Ostreococcus lucimarinus

Inferred computationally, by protein orthology, from the curated rice pathway; names of forms and residue numbers follow that pathway's proteins.

Steps, following the curated links (steps without a link are placed after those that make their inputs):

Step 1. 2-dehydro-3-deoxyphosphoheptonate aldolase
Reaction: D-erythrose-4-phosphate + H2O + PEP -> 3-deoxy-D-arabino-heptulosonate-7-phosphate + Pi
Location: plastid stroma
Enzyme or catalyst: OSTLU_40785, 3-deoxy-7-phosphoheptulonate synthase activity (EC 2.5.1.54)
Where:
  PEP = phosphonatoenolpyruvate
  3-deoxy-D-arabino-heptulosonate-7-phosphate = 7-phospho-2-dehydro-3-deoxy-D-arabino-heptonic acid
Leads to: step 2

Step 2. 3-dehydroquinate synthase
Reaction: 3-deoxy-D-arabino-heptulosonate-7-phosphate -> 3DHQ + Pi
Location: plastid stroma
Enzyme or catalyst: OSTLU_38791, 3-dehydroquinate synthase activity (EC 4.2.3.4)
Where:
  3DHQ = 3-dehydroquinate
Leads to: step 3

Step 3. 3-dehydroquinate dehydratase
Reaction: 3DHQ -> 3-dehydro-shikimate + H2O
Location: plastid stroma
Enzyme or catalyst: OSTLU_39392, 3-dehydroquinate dehydratase activity (EC 4.2.1.10)
Where:
  3-dehydro-shikimate = 3-dehydroshikimic acid
Leads to: step 4

Step 4. Shikimate 5-dehydrogenase
Reaction: 3-dehydro-shikimate + NADPH -> SKM + NADP+
Location: plastid stroma
Enzyme or catalyst: OSTLU_39392, shikimate 3-dehydrogenase (NADP+) activity (EC 1.1.1.25)
Where:
  SKM = shikimic acid

Step 5. Chorismate synthase
Reaction: 5-enolpyruvyl-shikimate-3-phosphate + Pi -> CRSM
Location: plastid stroma
Enzyme or catalyst: OSTLU_29930, chorismate synthase activity (EC 4.2.3.5)
Where:
  5-enolpyruvyl-shikimate-3-phosphate = 5-O-(1-carboxyvinyl)-3-phosphoshikimic acid
  CRSM = chorismic acid

Participating genes (4): OSTLU_29930, OSTLU_38791, OSTLU_39392, OSTLU_40785

These steps make up the pathway: Chorismate biosynthesis
Plant Reactome R-OLU-1119430; GO: chorismate biosynthetic process (GO:0009423)

Parent pathway: Amino acid biosynthesis